Severe drought

Organism: Trifolium pratense
Source: Plant Reactome R-TPR-9928831

Inferred computationally, by protein orthology, from the curated rice pathway; names of forms and residue numbers follow that pathway's proteins.

Parent pathway: Flowering under drought stress

Steps (the source gives no order; links and order are inferred where one step's product is used by another):

Reaction 1: Expression of RCN1
Outputs: Homologues of RCN1
Takes place in: nucleoplasm
Where:
  Homologues of RCN1 = any of Tp57577_TGAC_v2_gene19542, Tp57577_TGAC_v2_gene4581
Next: step 2

Reaction 2: Translocation of RCN1
Homologues of RCN1 [nucleoplasm] => Homologues of RCN1 [cytosol]

Reaction 3: Expression of ABF1
Outputs: Tp57577_TGAC_v2_gene17057
Takes place in: nucleoplasm

Reaction 4: Translocation of RCN:14-3-3 tetramer
RCN:14-3-3 tetramer [cytosol] => RCN:14-3-3 tetramer [nucleoplasm]
Where:
  RCN:14-3-3 tetramer = complex of 2 Ghost homologue of GF14C, 2 Homologues of RCN1

Genes (3): Tp57577_TGAC_v2_gene17057, Tp57577_TGAC_v2_gene19542, Tp57577_TGAC_v2_gene4581